L-isoleucine biosynthesis in Capsicum annuum

Class: Amino-acid biosynthesis. Proteins placed by automatic annotation (unreviewed entries).

Sub-pathway: 2-oxobutanoate from L-threonine
Step 1 of 1: threonine ammonia-lyase (EC 4.3.1.19). Genes: T459_26166 (A0A1U8EAN1), T459_25752 (A0A2G2YLL5), T459_26123 (A0A2G2YMM3), T459_22510 (A0A2G2YPX9)
  L-threonine = 2-oxobutanoate + NH4(+) [RHEA:22108]

Sub-pathway: L-isoleucine from 2-oxobutanoate
Step 1 of 4: acetolactate synthase (EC 2.2.1.6). Genes: B5LAT2
  2 pyruvate + H(+) = (2S)-2-acetolactate + CO2 [RHEA:25249]
Step 2 of 4: ketol-acid reductoisomerase (NADP(+)) (EC 1.1.1.86); ketol-acid reductoisomerase [NAD(P)(+)] (EC 1.1.1.383). Genes: B5LAT1, T459_20336 (A0A2G2Z4D9)
  (2R)-2,3-dihydroxy-3-methylbutanoate + NADP(+) = (2S)-2-acetolactate + NADPH + H(+) [RHEA:22068]
  (2R,3R)-2,3-dihydroxy-3-methylpentanoate + NADP(+) = (S)-2-ethyl-2-hydroxy-3-oxobutanoate + NADPH + H(+) [RHEA:13493]
Step 3 of 4: dihydroxy-acid dehydratase (EC 4.2.1.9). Genes: T459_15320 (A0A2G2ZK49)
  (2R)-2,3-dihydroxy-3-methylbutanoate = 3-methyl-2-oxobutanoate + H2O [RHEA:24809]
  (2R,3R)-2,3-dihydroxy-3-methylpentanoate = (S)-3-methyl-2-oxopentanoate + H2O [RHEA:27694]

Not placed at a step:
Other members. Genes: T459_29424 (A0A1U8ET50), T459_08762 (A0A1U8G1D2), T459_23891 (A0A2G2YTN4), T459_23887 (A0A2G2YTN9), T459_12266 (A0A2G2ZPC2)
